L-arginine degradation via ADI pathway in Hydrogenophaga intermedia

Class: Amino-acid degradation. Proteins placed by automatic annotation (unreviewed entries).

Sub-pathway: carbamoyl phosphate from L-arginine
Step 1 of 2: arginine deiminase (EC 3.5.3.6). Genes: arcA (BN948_00520, A0A1L1P9T6)
  L-arginine + H2O = L-citrulline + NH4(+) [RHEA:19597]
